FMN biosynthesis in Gemmobacter caeni

Class: Cofactor biosynthesis. Proteins placed by automatic annotation (unreviewed entries).

Sub-pathway: FMN from riboflavin (ATP route)
Step 1 of 1: riboflavin kinase (EC 2.7.1.26); FAD synthase (EC 2.7.7.2). Genes: C8N34_103246 (A0A2T6B6R6)
  riboflavin + ATP = FMN + ADP + H(+) [RHEA:14357]
  FMN + ATP + H(+) = FAD + diphosphate [RHEA:17237]
